Dync1li1
Organism: Rattus norvegicus (translated from human by orthology)
Evidence: text mining, prediction, high-throughput screens or automatic expansion of pathway diagrams; not curated as such by hand
Identifier: Q9QXU8
Protein name: Cytoplasmic dynein 1 light intermediate chain 1

Text-mined or predicted regulation:
- Phosphorylation at Ser207 by Cdk1 [KEA; PMID 17570479]; A6JJR8 [KEA; PMID 17570479]
- Phosphorylation at Ser405 by Cdk1 [KEA; PMID 17570479]; Gsk3b [KEA; PMID 17570479]; A6JJR8 [KEA; PMID 17570479]
- Phosphorylation at Thr513 by Cdk2 [KEA; PMID 17570479]; A6JJR8 [KEA; PMID 17570479]
- Phosphorylation at Ser516 by Cdk2 [KEA; PMID 17570479]; Gsk3b [KEA; PMID 17570479]; A6JJR8 [KEA; PMID 17570479]